Organism: Jannaschia helgolandensis. Proteins placed by automatic annotation (unreviewed entries).

Sub-pathway: dUMP from dCTP (dUTP route)
Step 2 of 2: dUTP diphosphatase (EC 3.6.1.23). Genes: dut (SAMN04488526_0971, A0A1H7IF20)
  dUTP + H2O = dUMP + diphosphate + H(+) [RHEA:10248]

Pathway: dUMP biosynthesis (pyrimidine metabolism) in Jannaschia helgolandensis.
